Prephenate biosynthesis in Yersinia canariae

Class: Metabolic intermediate biosynthesis. Proteins placed by automatic annotation (unreviewed entries).

Sub-pathway: prephenate from chorismate
Step 1 of 1: chorismate mutase (EC 5.4.99.5); prephenate dehydrogenase (EC 1.3.1.12). Genes: tyrA (F0T03_05015, A0A857EWD0)
  chorismate = prephenate [RHEA:13897]
  prephenate + NAD(+) = 3-(4-hydroxyphenyl)pyruvate + CO2 + NADH [RHEA:13869]
Step 1 of 1: chorismate mutase (EC 5.4.99.5); prephenate dehydratase (EC 4.2.1.51). Genes: pheA (F0T03_05020, A0A857EYJ3)
  chorismate = prephenate [RHEA:13897]
  prephenate + H(+) = 3-phenylpyruvate + CO2 + H2O [RHEA:21648]
